Organism: Helianthus annuus
Source: MapMan bin assignment (PLAZA 5.0)

Genes assigned to this bin (1):
- HanXRQChr02g0046221

MapMan bin: DNA damage response > nucleotide excision repair (NER) > multi-functional TFIIh complex > core module > subunit TFB5
Identifier: 14.6.3.2.7
Parent bin: DNA damage response > nucleotide excision repair (NER) > multi-functional TFIIh complex > core module
